Organism: Lihuaxuella thermophila. Proteins placed by automatic annotation (unreviewed entries).

Sub-pathway: protein N(6)-(lipoyl)lysine from octanoyl-[acyl-carrier-protein]
Step 1 of 2: lipoyl(octanoyl) transferase (EC 2.3.1.181). Genes: lipB (SAMN05444955_107107, A0A1H8EPN4)
  octanoyl-[ACP] + L-lysyl-[protein] = N(6)-octanoyl-L-lysyl-[protein] + holo-[ACP] + H(+) [RHEA:17665]

Pathway: protein lipoylation via endogenous pathway (protein modification) in Lihuaxuella thermophila.
